B6SV38
Organism: Zea mays

Ligands in cell-cell communication lists:
A0A317Y5S0: listed by PlantPhoneDB; from orthologs
A0A317Y6F6: listed by PlantPhoneDB; from orthologs
B4FM74: listed by PlantPhoneDB; from orthologs
B4FPR9: listed by PlantPhoneDB; from orthologs
B6TE04: listed by PlantPhoneDB; from orthologs
B6TVP8: listed by PlantPhoneDB; from orthologs
B6TWW2: listed by PlantPhoneDB; from orthologs
B8A2D7: listed by PlantPhoneDB; from orthologs